Phytoene biosynthesis in Talaromyces amestolkiae

Class: Carotenoid biosynthesis. Proteins placed by automatic annotation (unreviewed entries).

Sub-pathway: all-trans-phytoene from geranylgeranyl diphosphate
Step 1 of 1: 15-cis-phytoene synthase (EC 2.5.1.32); lycopene beta-cyclase (EC 5.5.1.19). Genes: BHQ10_009384 (A0A364LC54)
  2 (2E,6E,10E)-geranylgeranyl diphosphate = 15-cis-phytoene + 2 diphosphate [RHEA:34475]
  gamma-carotene = all-trans-beta-carotene [RHEA:32239]
  all-trans-lycopene = gamma-carotene [RHEA:32219]
